N(7)-methylguanine-tRNA biosynthesis in Chondrus crispus

Class: tRNA modification. Proteins placed by automatic annotation (unreviewed entries).

Member: tRNA (guanine(46)-N(7))-methyltransferase (EC 2.1.1.33). Genes: CHC_T00000205001 (R7QPD8)
  guanosine(46) in tRNA + S-adenosyl-L-methionine = N(7)-methylguanosine(46) in tRNA + S-adenosyl-L-homocysteine [RHEA:42708]
